One subsystem of EMBL GEMs Aestuariivita atlantica 22II S11 z3, a genome-scale metabolic model of Aestuariivita atlantica 22II S11 z3: 33 reactions and 26 genes.
The model file names no subsystems; reactions are grouped by the subsystem or pathway that their identifiers have in BiGG, VMH, KEGG or MetaCyc, so a group may be only a fragment of its pathway.

- Calcium [cytosol] + Sodium [periplasm] ⇌ Sodium [cytosol] + Calcium [periplasm]. Calcium / sodium antiporter (1:1), encoded by WP_050532685.1.
- Cadmium [periplasm] → Cadmium [cytosol]. Cadmium (+2) transport in via permease (no H+), encoded by WP_048535492.1.
- H+ [cytosol] + 2 Chloride [periplasm] → 2 Chloride [cytosol] + H+ [periplasm]. Chloride transport out via proton antiport (2:1) (periplasm), encoded by WP_082176394.1.
- Co2+ [periplasm] → Co2+ [cytosol]. Cobalt transport in via permease (no H+), encoded by WP_048535492.1.
- 4 Cu+ + 4 H+ + O2 → 4 Cu2+ + 2 H2O in the periplasm. Cuprous Oxidase (Cu+1) (EC 1.16.3), encoded by WP_050529414.1.
- Cu2+ [periplasm] → Cu2+ [cytosol]. Copper transport in via permease (no H+), encoded by WP_048535492.1.
- ATP [cytosol] + Cu2+ [cytosol] + H2O [cytosol] → ADP [cytosol] + H+ [cytosol] + Phosphate [cytosol] + Cu2+ [periplasm]. Copper (Cu+2) ABC transporter (periplasm) (EC 3.6.3.4), encoded by WP_050529142.1.
- Reduced FMN + Isethionic acid + O2 → FMN + Glycolaldehyde + H+ + H2O + Sulfite in the cytosol. FMNH2-dependent monooxygenase (EC 1.14.14.5), encoded by WP_050530281.1.
- Reduced FMN + Methanesulfonate + O2 → Formaldehyde + FMN + H+ + H2O + Sulfite in the cytosol. FMNH2-dependent monooxygenase (methanesulfonate) (EC 1.14.14.5), encoded by WP_050530281.1.
- Ethanesulfonate + Reduced FMN + O2 → Acetaldehyde + FMN + H+ + H2O + Sulfite in the cytosol. FMNH2-dependent monooxygenase (ethanesulfonate), encoded by WP_050530281.1.
- Butanesulfonate + Reduced FMN + O2 → Butanal + FMN + H+ + H2O + Sulfite in the cytosol. FMNH2-dependent monooxygenase (butanesulfonate) (EC 1.14.14.5), encoded by WP_050530281.1.
- Reduced FMN + O2 + Sulfoacetate → FMN + Glyoxylate + H+ + H2O + Sulfite in the cytosol. FMNH2-dependent monooxygenase (sulfoacetate), encoded by WP_050530281.1.
- Fe2+ [periplasm] → Fe2+ [cytosol]. Iron (+2) transport in via permease (no H+), encoded by WP_048535492.1.
- ATP [cytosol] + H2O [cytosol] + Fe-enterobactin [periplasm] → ADP [cytosol] + Fe-enterobactin [cytosol] + H+ [cytosol] + Phosphate [cytosol]. Fe-enterobactin transport via ABC system (periplasm) (EC 3.6.3.34), no gene assigned.
- FADH2 + 2 Fe-enterobactin → 2 Enterochelin + FAD + 2 Fe2+ + 2 H+ in the cytosol. Fe-enterobactin reduction (Fe(III)-unloading), no gene assigned.
- Enterochelin [periplasm] + H+ [periplasm] → H+ [cytosol] + Enterochelin [extracellular space]. Enterochelin transport (secretion periplasm), encoded by WP_050531673.1.
- 4 Fe2+ + 4 H+ + O2 → 4 Fe3+ + 2 H2O in the periplasm. Ferroxidase (EC 1.16.3.1), encoded by WP_050529414.1.
- ATP [cytosol] + H2O [cytosol] + Fe3+ [periplasm] → ADP [cytosol] + Fe3+ [cytosol] + H+ [cytosol] + Phosphate [cytosol]. Iron (III) transport via ABC system (periplasm to cytoplasm) (EC 3.6.3.30), encoded by WP_050531584.1 and WP_050531585.1 and WP_050532226.1.
- ATP [cytosol] + H2O [cytosol] + Magnesium [periplasm] → ADP [cytosol] + H+ [cytosol] + Magnesium [cytosol] + Phosphate [cytosol]. Magnesium (Mg+2) ABC transporter (ubtake, periplasm) (EC 3.6.3.2), encoded by WP_050532673.1 or WP_050532769.1.
- Mn2+ [periplasm] → Mn2+ [cytosol]. Manganese transport in via permease (no H+), encoded by WP_048535492.1.
- ATP [cytosol] + H2O [cytosol] + Molybdate [periplasm] → ADP [cytosol] + H+ [cytosol] + Molybdate [cytosol] + Phosphate [cytosol]. Molybdate transport via ABC system (periplasm) (EC 3.6.3.29), encoded by WP_050530402.1 and WP_050530616.1 and WP_050530617.1.
- Sodium [cytosol] + 2 H+ [periplasm] → 2 H+ [cytosol] + Sodium [periplasm]. Sodium proton antiporter (H:NA is 2) (periplasm), encoded by WP_050532714.1.
- Sodium [cytosol] + H+ [periplasm] → H+ [cytosol] + Sodium [periplasm]. Sodium transport out via proton antiport (cytoplasm to periplasm), encoded by WP_050531919.1 or WP_050532172.1.
- Ammonium [periplasm] ⇌ Ammonium [cytosol]. Ammonia reversible transport (periplasm), encoded by WP_050530253.1 (can also be spontaneous).
- O2 [periplasm] ⇌ O2 [cytosol]. O2 transport via diffusion (periplasm), spontaneous (no gene).
- ATP [cytosol] + H2O [cytosol] + Salmochelin-S4-Fe-III [periplasm] → ADP [cytosol] + H+ [cytosol] + Phosphate [cytosol] + Salmochelin-S4-Fe-III [cytosol]. Salmochelin S4 Fe III transport via ABC system periplasm, no gene assigned.
- FADH2 + 2 Salmochelin-S4-Fe-III → FAD + 2 Fe2+ + 2 H+ + 2 Salmochelin-S4 in the cytosol. Salmochelin S4 Fe III reduction Fe III unloading, no gene assigned.
- H+ [periplasm] + Salmochelin-S4 [periplasm] → H+ [cytosol] + Salmochelin-S4 [extracellular space]. Salmochelin S4 transport secretion periplasm, no gene assigned.
- ATP [cytosol] + H2O [cytosol] + Sulfate [periplasm] → ADP [cytosol] + H+ [cytosol] + Phosphate [cytosol] + Sulfate [cytosol]. Sulfate transport via ABC system (periplasm) (EC 3.6.3.25), encoded by WP_050530402.1 and WP_050530616.1 and WP_050530617.1.
- Zinc [periplasm] → Zinc [cytosol]. Zinc transport in via permease (no H+), encoded by WP_048535492.1.
- ATP [cytosol] + H2O [cytosol] + Zinc [periplasm] → ADP [cytosol] + H+ [cytosol] + Phosphate [cytosol] + Zinc [cytosol]. Zinc (Zn+2) transport via ABC system (periplasm) (EC 3.6.3.5), encoded by WP_050530374.1 and WP_050530376.1 and WP_050530609.1.
- H+ [periplasm] + Potassium [periplasm] → H+ [cytosol] + Potassium [cytosol]. Potassium transport in via proton symport (periplasm), encoded by WP_050531526.1 or (WP_050529303.1 and WP_050531526.1).
- Potassium [cytosol] + H+ [periplasm] → H+ [cytosol] + Potassium [periplasm]. Potassium transport out via proton antiport (periplasm), encoded by WP_050529887.1 or WP_050530124.1 or WP_050531919.1.

Subsystem: Inorganic Ion Transport and Metabolism